Organism: Auraticoccus cholistanensis. Proteins placed by automatic annotation (unreviewed entries).

Member: aconitate hydratase (EC 4.2.1.3). Genes: acnA (GC722_06815, A0A6A9US44)
  citrate = D-threo-isocitrate [RHEA:10336]
Member: 3-isopropylmalate dehydratase (EC 4.2.1.33). Genes: leuC (GC722_06335, A0A6A9US65)
  (2R,3S)-3-isopropylmalate = (2S)-2-isopropylmalate [RHEA:32287]

Pathway: propanoate degradation (organic acid metabolism) in Auraticoccus cholistanensis.
